# Garem2
Organism: Rattus norvegicus (translated from human by orthology)
Identifier: M0RB26

Regulation collected from pathway and interaction resources:
1. Binding partners, no direction known: Grb2 [BioGRID, HINT; PMID 24003223, 21706016, 33961781]